Organism: Lotus japonicus
Source: MapMan bin assignment (MapMan store resource 543)

Genes assigned to this bin (1):
- lotjagi3g1v0497800

MapMan bin: DNA damage response > base excision repair (BER) > bifunctional glycosylase-lyase and endonuclease (NTH)
Identifier: 14.5.11
Parent bin: DNA damage response > base excision repair (BER)
